One subsystem of Model Exported from COBRA Toolbox (emilpaulitz/PCM), a genome-scale metabolic model of Adiantum capillus-veneris: 16 reactions and 14 genes.

- Serine -> Ammonia + Pyruvate in the chloroplast. L-serine ammonia-lyase (EC 4.3.1.19, 4.3.1.17), encoded by LOC147425765 [GOP47_0025938].
- Pyruvate + Serine + H+, proton <-> L-Alanine + Hydroxypyruvate in the chloroplast. L-serine:pyruvate aminotransferase (EC 2.6.1.51), encoded by Potri.001G253300 or Potri.009G047700. Evidence and GPR from Uniprot or BRENDA
- Nicotinamide adenine dinucleotide + Glycerate <-> Nicotinamide adenine dinucleotide - reduced + Hydroxypyruvate in the chloroplast. D-glycerate:NAD+ 2-oxidoreductase (EC 1.1.1.26, 1.1.1.29, 1.1.1.81), no gene assigned. Imported from aragem model, gpr from Uniprot
- Adenosine 5-triphosphate + Aspartate -> Adenosine 5-diphosphate + Aspartyl-4-phosphate in the chloroplast. ATP:L-aspartate 4-phosphotransferase (EC 2.7.2.4), no gene assigned.
- Nicotinamide adenine dinucleotide phosphate + Orthophosphate + Aspartate 4-semialdehyde <-> Nicotinamide adenine dinucleotide phosphate - reduced + H+, proton + Aspartyl-4-phosphate in the chloroplast. L-Aspartate-4-semialdehyde:NADP+ oxidoreductase (phosphorylating) (EC 1.2.1.11), no gene assigned.
- Nicotinamide adenine dinucleotide + 3-Phosphoglycerate <-> Nicotinamide adenine dinucleotide - reduced + H+, proton + 3-Phosphohydroxypyruvate in the chloroplast. 3-Phospho-D-glycerate:NAD+ 2-oxidoreductase (EC 1.1.1.95), no gene assigned.
- Nicotinamide adenine dinucleotide + Homoserine <-> Nicotinamide adenine dinucleotide - reduced + H+, proton + Aspartate 4-semialdehyde in the chloroplast. L-Homoserine:NAD+ oxidoreductase (EC 1.1.1.3), no gene assigned.
- H2O, water + O2, oxygen + H+, proton + Aminoacetone -> Ammonia + Hydrogen peroxide + Methylglyoxal in the chloroplast. aminoacetone:oxygen oxidoreductase(deaminating) (EC 1.4.3.21, 1.4.3.4), encoded by lcl_JABFUD020000001.1_prot_KAI5084060.1_279 or rbcL_GeneID:807346_ribulose. Evidence and GPR from Uniprot or BRENDA
- alpha-Ketoglutarate, 2-Oxoglutarate + O-Phosphoserine <-> Glutamate + 3-Phosphohydroxypyruvate in the chloroplast. 3-Phosphoserine:2-oxoglutarate aminotransferase (EC 2.6.1.52), encoded by LOC147460556 [GOP47_0002517] or GOP47_0003305.
- 2-Phosphoglycerate <-> 3-Phosphoglycerate in the chloroplast. D-phosphoglycerate 2,3-phosphomutase (EC 5.4.2.11, 5.4.2.12), encoded by LOC147452923 [GOP47_0008654].
- Serine + Indoleglycerol phosphate -> H2O, water + L-Tryptophan + 2 H+, proton + Glyceraldehyde 3-phosphate in the chloroplast. L-serine hydro-lyase [adding 1-C-(indol-3-yl)glycerol 3-phosphate; L-tryptophan and glyceraldehyde-3-phosphate-forming] (EC 4.2.1.20), encoded by (At3g54640 and lcl_JABFUD020000006.1_prot_KAI5078411.1_286) or (At3g54640 and lcl_JABFUD020000006.1_prot_KAI5078411.1_286).
- H2O, water + O-Phosphohomoserine -> Orthophosphate + L-Threonine in the chloroplast. O-phospho-L-homoserine phosphate-lyase (adding water;L-threonine-forming) (EC 4.2.3.1), encoded by LOC147462742 [GOP47_0001489] or LOC147434705 [GOP47_0019955].
- L-Threonine -> Ammonia + 2-Oxobutanoate in the chloroplast. L-threonine ammonia-lyase (2-oxobutanoate-forming) (EC 4.3.1.19), encoded by LOC147425765 [GOP47_0025938].
- L-Threonine <-> Glycine + Acetaldehyde in the chloroplast. L-threonine acetaldehyde-lyase (glycine-forming) (EC 4.1.2.48, 4.1.2.5), encoded by Potri.013G046400 or Potri.019G018500. Evidence and GPR from Uniprot or BRENDA
- Serine + Homocysteine <-> H2O, water + Cystathionine in the chloroplast. L-serine hydro-lyase (adding homocysteine; L-cystathionine-forming) (EC 4.2.1.22), no gene assigned. Evidence and GPR from Uniprot or BRENDA
- Adenosine 5-triphosphate + Homoserine -> Adenosine 5-diphosphate + H+, proton + O-Phosphohomoserine in the chloroplast. H-Ser kinase (EC 2.7.1.39), no gene assigned.

Subsystem: Glycine, serine and threonine metabolism